Amino acid metabolism > aspartate group amino acid biosynthesis > aspartate-derived amino acids > methionine > salvage pathway > trifunctional methylthioribulose-1-phosphate dehydratase/enolase/phosphatase (DEP)
Lotus japonicus, MapMan bin assignment (MapMan store resource 543)

Identifier: 4.2.2.6.4.4
Parent bin: Amino acid metabolism > aspartate group amino acid biosynthesis > aspartate-derived amino acids > methionine > salvage pathway

Genes assigned to this bin (2):
- lotjagi3g1v0046900
- lotjagi3g1v0153500_lc
